Selenocysteinyl-tRNA(Sec) biosynthesis in Malassezia globosa CBS 7966

Class: Aminoacyl-tRNA biosynthesis. Proteins placed by automatic annotation (unreviewed entries).

Other members. Genes: MGL_3353 (A8Q8W6)
